Dimethylallyl diphosphate biosynthesis in Salegentibacter holothuriorum

Class: Isoprenoid biosynthesis. Proteins placed by automatic annotation (unreviewed entries).

Other members. Genes: SAMN05660776_2092 (A0A1T5CNH5)
